Organism: Campylobacter armoricus. Proteins placed by automatic annotation (unreviewed entries).

Sub-pathway: carbamoyl phosphate from bicarbonate
Step 1 of 1: carbamoyl-phosphate synthase (glutamine-hydrolyzing) (EC 6.3.5.5). Genes: carA (CARM_0349, A0A7L5I951)
  hydrogencarbonate + L-glutamine + 2 ATP + H2O = carbamoyl phosphate + L-glutamate + 2 ADP + phosphate + 2 H(+) [RHEA:18633]
  L-glutamine + H2O = L-glutamate + NH4(+) [RHEA:15889]
Step 1 of 1: carbamoyl-phosphate synthase (glutamine-hydrolyzing) (EC 6.3.5.5); carbamoyl-phosphate synthase (ammonia) (EC 6.3.4.16). Genes: carB (CARM_1429, A0A7L5HQF5)
  hydrogencarbonate + L-glutamine + 2 ATP + H2O = carbamoyl phosphate + L-glutamate + 2 ADP + phosphate + 2 H(+) [RHEA:18633]
  hydrogencarbonate + NH4(+) + 2 ATP = carbamoyl phosphate + 2 ADP + phosphate + 2 H(+) [RHEA:18029]

Sub-pathway: L-arginine from L-ornithine and carbamoyl phosphate
Step 2 of 3: argininosuccinate synthase (EC 6.3.4.5). Genes: argG (CARM_0830, A0A7L5I0W2)
  L-citrulline + L-aspartate + ATP = 2-(N(omega)-L-arginino)succinate + AMP + diphosphate + H(+) [RHEA:10932]
Step 3 of 3: argininosuccinate lyase (EC 4.3.2.1). Genes: argH (CARM_0251, A0A7L5HIG2)
  2-(N(omega)-L-arginino)succinate = fumarate + L-arginine [RHEA:24020]

Pathway: L-arginine biosynthesis (amino-acid biosynthesis) in Campylobacter armoricus.
